One subsystem of AGORA2 Bacteroides sp D2, a genome-scale metabolic model of Bacteroides sp D2, version 2.01: 14 reactions and 17 genes.

1. alcohol dehydrogenase (glycerol), EC 1.1.1.1
   D-Glyceraldehyde + H+ + NADH <=> Glycerol + NAD+  (cytosol)
   Genes: 556259.3.peg.1095 or 556259.3.peg.2663 or 556259.3.peg.4777

2. alcohol dehydrogenase (butanol), EC 1.1.1.-
   butanol + NAD+ <=> Butanal + H+ + NADH  (cytosol)
   Genes: 556259.3.peg.3375

3. D-Lactate dehydrogenase irreversible, EC 1.1.2.4, 1.1.2.5
   2 Ferricytochrome c + D-lactate => 2 Ferrocytochrome C + 2 H+ + Pyruvate  (cytosol)
   Genes: 556259.3.peg.3321

4. D-Lactate Dehydrogenase, EC 1.1.1.28
   D-lactate + NAD+ <=> H+ + NADH + Pyruvate  (cytosol)
   Genes: 556259.3.peg.3321

5. pyruvate formate lyase, EC 2.3.1.54
   CoA + Pyruvate => Acetyl-CoA + Formate  (cytosol)
   Genes: 556259.3.peg.74 or (556259.3.peg.796 and 556259.3.peg.797)

6. Acetyl-CoA:carbon-dioxide ligase (ADP-forming), EC 6.4.1.2
   Acetyl-CoA + Carboxybiotin-carboxyl-carrier protein => Holocarboxylase (biotin covalent bound to Lys residue of apoC) + Malonyl-CoA  (cytosol)
   Genes: 556259.3.peg.3469 or 556259.3.peg.3658

7. Pyruvate-flavodoxin oxidoreductase (EC 1.2.7.-), EC 1.2.7.1
   Acetyl-CoA + CO2 + Reduced ferredoxin <=> CoA + Oxidized ferredoxin + H+ + Pyruvate  (cytosol)
   Genes: 556259.3.peg.3167

8. pyruvate oxidase, EC 1.2.2.2
   H2O + Pyruvate + Ubiquinone-8 => Acetate + CO2 + Ubiquinol-8  (cytosol)
   Genes: 556259.3.peg.3098

9. acetate kinase, EC 2.7.2.1
   Acetate + ATP <=> Acetyl phosphate + ADP  (cytosol)
   Genes: 556259.3.peg.2594

10. phosphotransacetylase, EC 2.3.1.8
   Acetyl-CoA + phosphate <=> Acetyl phosphate + CoA  (cytosol)
   Genes: 556259.3.peg.2595

11. D-lactate dehydrogenase, EC 1.1.2.4
   D-lactate + Ubiquinone-8 => Pyruvate + Ubiquinol-8  (cytosol)
   Genes: 556259.3.peg.3321

12. Malic Enzyme (NADP), EC 1.1.1.40
   L-malate + NADP+ => CO2 + NADPH + Pyruvate  (cytosol)
   Genes: 556259.3.peg.3723

13. Methylglyoxal Synthase, EC 4.2.3.3
   Dihydroxyacetone phosphate => methylglyoxal + phosphate  (cytosol)
   Genes: 556259.3.peg.3905

14. Lactoylglutathione Lyase, EC 4.4.1.5
   Reduced glutathione + methylglyoxal => (R)-S-lactoylglutathionate(1-)  (cytosol)
   Genes: 556259.3.peg.3316

Subsystem: Pyruvate metabolism